Phytohormone action > auxin > conjugation and degradation > SAM dependent carboxyl methyltransferase (IAMT1)
Helianthus annuus, MapMan bin assignment (PLAZA 5.0)

Identifier: 11.2.3.3
Parent bin: Phytohormone action > auxin > conjugation and degradation

Genes assigned to this bin (1):
- HanXRQChr11g0334281
